Organism: Mus musculus
Source: Rat Genome Database disease ontology annotations
Evidence codes: ISO sequence orthology

Genes annotated directly (1):
- Pex26 (peroxisomal biogenesis factor 26): ISO from OMIM; ISO from ClinVar PMID:12851857

Disease: peroxisome biogenesis disorder 7A
A Zellweger syndrome that has material basis in homozygous or compound heterozygous mutation in the PEX26 gene on chromosome 22q11.
Identifier: DOID:0080482
Synonyms: PBD7A; peroxisome biogenesis disorder 7A (Zellweger)
Parent terms: is a peroxisomal biogenesis disorder; is a Zellweger syndrome
